DTDP-L-rhamnose biosynthesis in Campylobacter curvus 525.92

Class: Carbohydrate biosynthesis. Proteins placed by automatic annotation (unreviewed entries).

Member: dTDP-4-dehydrorhamnose 3,5-epimerase (EC 5.1.3.13). Genes: CCV52592_2252 (A0A0M4SFQ7)
  dTDP-4-dehydro-6-deoxy-alpha-D-glucose = dTDP-4-dehydro-beta-L-rhamnose [RHEA:16969]
